EMBL GEMs Porphyromonas cangingivalis JCM 15983: Membrane Metabolism
Organism: Porphyromonas cangingivalis JCM 15983
9 reactions.
The model file names no subsystems; reactions are grouped by the subsystem or pathway that their identifiers have in BiGG, VMH, KEGG or MetaCyc, so a group may be only a fragment of its pathway.

- 3 H+ + (S)-Methylmalonyl-CoA + 2 NADPH + Arachidic acid → CO2 + CoA + H2O + 2 NADP+ + Methyl behenic acid in the cytosol. FASm220, no gene assigned.
- 3 H+ + (S)-Methylmalonyl-CoA + 2 NADPH + Methyl behenic acid → CO2 + CoA + H2O + 2 NADP+ + Dimethyl lignoceric acid in the cytosol. FASm240, no gene assigned.
- 3 H+ + (S)-Methylmalonyl-CoA + 2 NADPH + Dimethyl lignoceric acid → CO2 + CoA + H2O + 2 NADP+ + Tri-methyl hexacosanoate in the cytosol. FASm260, no gene assigned.
- 3 H+ + (S)-Methylmalonyl-CoA + 2 NADPH + Tri-methyl hexacosanoate → CO2 + CoA + H2O + 2 NADP+ + Tetra-methyl octacosanoate in the cytosol. FASm280, no gene assigned.
- 2 H+ + 2 Tetra-methyl octacosanoate + Phthiocerol A → 2 H2O + Phthiocerol dimycocerosate A (Mtb) in the cytosol. PDIMAS, no gene assigned.
- 14 H+ + 2 Malonyl-CoA + 2 (S)-Methylmalonyl-CoA + 10 NADPH + Eicosanoyl-ACP (n-C20:0) → 2 CO2 + 4 CoA + 5 H2O + 10 NADP+ + Phthiocerol precursor bound ACP in the cytosol. PREPTHS, no gene assigned.
- H2O + Phthiocerol precursor bound ACP → Acyl carrier protein + H+ + Phthiocerol precursor in the cytosol. PREPHACPH, no gene assigned.
- H+ + Phthiocerol precursor → CO2 + Phthiodolone in the cytosol. PHTHDLS, no gene assigned.
- S-Adenosyl-L-methionine + NADPH + Phthiodolone → S-Adenosyl-L-homocysteine + NADP+ + Phthiocerol A in the cytosol. PHTHS, no gene assigned.